Organism: Endozoicomonas numazuensis. Proteins placed by automatic annotation (unreviewed entries).

Member: gamma-glutamyltransferase (EC 2.3.2.2); glutathione gamma-glutamate hydrolase (EC 3.4.19.13). Genes: GZ78_13695 (A0A081NJA1)
  an N-terminal (5-L-glutamyl)-[peptide] + an alpha-amino acid = 5-L-glutamyl amino acid + an N-terminal L-alpha-aminoacyl-[peptide] [RHEA:23904]
  glutathione + H2O = L-cysteinylglycine + L-glutamate [RHEA:28807]
  an S-substituted glutathione + H2O = an S-substituted L-cysteinylglycine + L-glutamate [RHEA:59468]

Pathway: glutathione metabolism (sulfur metabolism) in Endozoicomonas numazuensis.
